One subsystem of EMBL GEMs Dickeya paradisiaca NCPPB 2511, a genome-scale metabolic model of Dickeya paradisiaca NCPPB 2511: 6 reactions and 5 genes.
The model file names no subsystems; reactions are grouped by the subsystem or pathway that their identifiers have in BiGG, VMH, KEGG or MetaCyc, so a group may be only a fragment of its pathway.

- FADH2 + O2 + 4-Hydroxyphenylacetate => FAD + H2O + 3-4-Dihydroxyphenylacetate in the cytosol. 4 hydroxyphenylacetate 3 monooxygenase FADH2 (EC 1.14.14.9), encoded by WP_015854393.1.
- O2 + 3-4-Dihydroxyphenylacetate => H+ + 2-Hydroxy-5-carboxymethylmuconate-Semialdehyde in the cytosol. 3 4 dihydroxyphenylacetate 2 3 dioxygenase (EC 1.13.11.15), no gene assigned.
- H+ + NADH + O2 + 4-Hydroxyphenylacetate => H2O + NAD+ + 3-4-Dihydroxyphenylacetate in the cytosol. 4 hydroxyphenylacetate 3 monooxygenase nadh (EC 1.14.14.9), encoded by WP_015854393.1 or WP_015854394.1.
- H+ + 5-Carboxy-2-oxohept-3-enedioate => CO2 + 2-Hydroxyhepta-2-4-dienedioate in the cytosol. 5 carboxy 2 oxohept 3 enedioate decarboxylation, encoded by WP_015853917.1.
- H2O + 2-Hydroxyhepta-2-4-dienedioate => 4-Hydroxy-2-ketopimelate in the cytosol. 2hh24dd hydratase, encoded by WP_015855261.1.
- 4-Hydroxy-2-ketopimelate => Pyruvate + Succinic semialdehyde in the cytosol. 4h2kpi Lyase (EC 4.1.2.52), encoded by WP_015855263.1.

Subsystem: 4 hydroxyphenylacetate catabolism